Pathway: Glycerophospholipid metabolism - Marinobacterium rhizophilum
KEGG pathway mrz00564
Organism: Marinobacterium rhizophilum (Prokaryotes > Bacteria > other Gammaproteobacteria > Marinobacterium)
Genes are placed on KEGG's reference pathway by orthology. The organism may not use every step.
Only part of this genome's gene assignments is listed here.
Class: Metabolism > Lipid metabolism

## Phosphatidylethanolamine (PE) biosynthesis, PA => PS => PE (module M00093, complete in this genome)
1. Phosphatidate => CDP-diacylglycerol. Reaction R01799.
2. CDP-diacylglycerol => Phosphatidylserine. CDP-diacylglycerol + L-Serine <=> CMP + Phosphatidylserine (R01800, EC 2.7.8.8). Catalysed by CDP-diacylglycerol---serine O-phosphatidyltransferase: pssA (KDW95_17880).
3. Phosphatidylserine => Phosphatidylethanolamine. Phosphatidylserine <=> Phosphatidylethanolamine + CO2 (R02055, EC 4.1.1.65). Catalysed by phosphatidylserine decarboxylase: psd (KDW95_21340).

## Further reactions
* 1,2-Diacyl-sn-glycerol => Phosphatidate. ATP + 1,2-Diacyl-sn-glycerol <=> ADP + Phosphatidate (R02240, EC 2.7.1.107). Catalysed by diacylglycerol kinase (ATP): KDW95_09265.
* 1-Acyl-sn-glycerol 3-phosphate => Phosphatidate. Phosphatidate + CoA <=> 1-Acyl-sn-glycerol 3-phosphate + Acyl-CoA (R02241, EC 2.3.1.51). Catalysed by 1-acyl-sn-glycerol-3-phosphate acyltransferase: KDW95_17725.
* sn-Glycerol 3-phosphate <=> Glycerone phosphate. sn-Glycerol 3-phosphate + FAD <=> Glycerone phosphate + FADH2 (R00848, EC 1.1.5.3). Catalysed by glycerol-3-phosphate dehydrogenase: glpD (KDW95_09495).
* sn-Glycerol 3-phosphate => 1-Acyl-sn-glycerol 3-phosphate. sn-Glycerol 3-phosphate + Acyl-CoA <=> 1-Acyl-sn-glycerol 3-phosphate + CoA (R00851, EC 2.3.1.15). Catalysed by glycerol-3-phosphate O-acyltransferase: KDW95_10545.
* sn-Glycerol 3-phosphate => 1-Acyl-sn-glycerol 3-phosphate. Acyl phosphate + sn-Glycerol 3-phosphate <=> 1-Acyl-sn-glycerol 3-phosphate + Orthophosphate (R12241, EC 2.3.1.275). Catalysed by acyl phosphate:glycerol-3-phosphate acyltransferase: plsY (KDW95_11610).
* 2-Acyl-sn-glycero-3-phosphoethanolamine => Phosphatidylethanolamine. Acyl-[acyl-carrier protein] + 2-Acyl-sn-glycero-3-phosphoethanolamine <=> Acyl-carrier protein + Phosphatidylethanolamine (R04864, EC 2.3.1.40). Catalysed by acyl-[acyl-carrier-protein]-phospholipid O-acyltransferase / long-chain-fatty-acid--[acyl-carrier-protein] ligase: KDW95_02210.
* CDP-diacylglycerol => Phosphatidylglycerophosphate. CDP-diacylglycerol + sn-Glycerol 3-phosphate <=> CMP + Phosphatidylglycerophosphate (R01801, EC 2.7.8.5). Catalysed by CDP-diacylglycerol---glycerol-3-phosphate 3-phosphatidyltransferase: pgsA (KDW95_04735).
* Phosphatidylglycerophosphate => Phosphatidylglycerol. Phosphatidylglycerophosphate + H2O <=> Phosphatidylglycerol + Orthophosphate (R02029, EC 3.1.3.27). Catalysed by phosphatidylglycerophosphatase A: KDW95_14245.

## Modules complete in this genome
* Phosphatidylethanolamine (PE) biosynthesis, PA => PS => PE (M00093)
